A KEGG organism pathway
Organism: Erysipelothrix inopinata (Prokaryotes > Bacteria > other Bacillota > Erysipelothrix)
Projected from a reference pathway through KEGG orthologs, so not all of it need apply to this organism.

Reactions:
Glycine <=> L-Serine. 5,10-Methylenetetrahydrofolate + Glycine + H2O <=> Tetrahydrofolate + L-Serine (R00945, EC 2.1.2.1). Catalysed by glycine hydroxymethyltransferase: H9L01_02355.
L-Serine => Pyruvate. L-Serine <=> Pyruvate + Ammonia (R00220, EC 4.3.1.17, 4.3.1.19). Catalysed by L-serine dehydratase: sdaAB (H9L01_07705), sdaAA (H9L01_07710); threonine dehydratase: H9L01_09415.
Dihydrolipoylprotein => Lipoylprotein. Dihydrolipoylprotein + NAD+ <=> Lipoylprotein + NADH + H+ (R03815, EC 1.8.1.4). Catalysed by dihydrolipoyl dehydrogenase: lpdA (H9L01_00025), lpdA (H9L01_06965).
L-Threonine => 2-Oxobutanoate. L-Threonine <=> 2-Oxobutanoate + Ammonia (R00996, EC 4.3.1.19). Catalysed by threonine dehydratase: H9L01_09415.
2-Phospho-D-glycerate <=> 3-Phospho-D-glycerate (R01518, EC 5.4.2.11, 5.4.2.12). Catalysed by 2,3-bisphosphoglycerate-dependent phosphoglycerate mutase: gpmA (H9L01_07095); 2,3-bisphosphoglycerate-independent phosphoglycerate mutase: H9L01_07040.

This pathway is Glycine, serine and threonine metabolism - Erysipelothrix inopinata.
KEGG pathway eio00260
Class: Metabolism > Amino acid metabolism
